Coenzyme F420 biosynthesis in Geodermatophilus siccatus

Class: Cofactor biosynthesis. Proteins placed by automatic annotation (unreviewed entries).

Member: phosphoenolpyruvate guanylyltransferase (EC 2.7.7.105). Genes: fbiD (SAMN05660642_00109, A0A1G9KR96)
  phosphoenolpyruvate + GTP + H(+) = enolpyruvoyl-2-diphospho-5'-guanosine + diphosphate [RHEA:30519]
